UDP-N-acetyl-alpha-D-glucosamine biosynthesis in Gossypium harknessii

Class: Nucleotide-sugar biosynthesis. Proteins placed by automatic annotation (unreviewed entries).

Sub-pathway: N-acetyl-alpha-D-glucosamine 1-phosphate from alpha-D-glucosamine 6-phosphate (route I)
Step 1 of 2: glucosamine-phosphate N-acetyltransferase (EC 2.3.1.4). Genes: Gohar_017252 (A0A7J9G5J8)
  D-glucosamine 6-phosphate + acetyl-CoA = N-acetyl-D-glucosamine 6-phosphate + CoA + H(+) [RHEA:10292]

Not placed at a step:
Other members. Genes: Gohar_024465 (A0A7J9HH66)
